One subsystem of Path2Models BMID000000141109, a genome-scale metabolic model of Sulcia muelleri (strain DMIN): 10 reactions and 11 genes.
The model assigns no subsystems; reactions are grouped by the KEGG pathway of their KEGG reaction, so a group may be only a fragment of its pathway. Arrows are two-way because the pipeline did not curate directions.

reaction | equation | compartment | EC | gene rule | PMID
L-Isoleucine:oxygen oxidoreductase (deaminating) | H2O + L-isoleucine zwitterion + dioxygen ⇌ NH4(+) + hydrogen peroxide + (S)-3-methyl-2-oxovalerate | intracellular | 1.4.3.2 | DMIN_00940 | -
L-Isoleucine:2-oxoglutarate aminotransferase | 2-oxoglutarate + L-isoleucine zwitterion ⇌ (S)-3-methyl-2-oxovalerate + L-glutamate | intracellular | 2.6.1.42, 2.6.1.67 | DMIN_00940 or MetaCyc_GH69_94_MONOMER | -
R07603 | 2 H(+) + (S)-3-methyl-2-oxovalerate + Thiamine diphosphate ⇌ CO(2) + 2-Methyl-1-hydroxybutyl-TPP | intracellular | 1.2.4.4 | DMIN_00990 or DMIN_01770 | -
R07604 | H(+) + [Dihydrolipoyllysine-residue (2-methylpropanoyl)transferase] S-(2-methylbutanoyl)dihydrolipoyllysine + Thiamine diphosphate ⇌ 2-Methyl-1-hydroxybutyl-TPP + Enzyme N6-(lipoyl)lysine | intracellular | 1.2.4.4 | DMIN_00990 or DMIN_01770 | -
enzyme N6-(dihydrolipoyl)lysine:NAD+ oxidoreductase | H(+) + NADH(2-) + Enzyme N6-(lipoyl)lysine ⇌ dihydrolipoylprotein + NAD(+) | intracellular | 1.8.1.4 | DMIN_00990 or DMIN_01770 or DMIN_00450 or DMIN_01550 or DMIN_01810 or DMIN_01820 or DMIN_02070 or DMIN_02490 or DMIN_02500 | -
(S)-2-methylbutanoyl-CoA:enzyme N6-(dihydrolipoyl)lysine S-(2-methylbutanoyl)transferase | dihydrolipoylprotein + 2-methylbutanoyl-CoA ⇌ CoA + [Dihydrolipoyllysine-residue (2-methylpropanoyl)transferase] S-(2-methylbutanoyl)dihydrolipoyllysine | intracellular | 2.3.1.168 | DMIN_00990 or DMIN_01770 | -
L-leucine:NAD+ oxidoreductase (deaminating) | H(+) + NADH(2-) + NH4(+) + 4-methyl-2-oxopentanoate ⇌ L-leucine zwitterion + H2O + NAD(+) | intracellular | 1.4.1.9 | DMIN_00940 | -
L-Leucine:2-oxoglutarate aminotransferase | 4-methyl-2-oxopentanoate + L-glutamate ⇌ L-leucine zwitterion + 2-oxoglutarate | intracellular | 2.6.1.42, 2.6.1.6, 2.6.1.67 | DMIN_00940 or MetaCyc_GH69_94_MONOMER | -
L-Valine:2-oxoglutarate aminotransferase | 3-methyl-2-oxobutanoate + L-glutamate ⇌ L-valine zwitterion + 2-oxoglutarate | intracellular | 2.6.1.42, 2.6.1.6 | DMIN_00940 or MetaCyc_GH69_94_MONOMER | -
L-Valine:NAD+ oxidoreductase(deaminating) | H(+) + NADH(2-) + NH4(+) + 3-methyl-2-oxobutanoate ⇌ L-valine zwitterion + H2O + NAD(+) | intracellular | 1.4.1.23, 1.4.1.9 | DMIN_00940 | -

Genes: DMIN_00990, DMIN_01770, DMIN_00450, DMIN_01550, DMIN_01810, DMIN_01820, DMIN_02070, DMIN_02490, DMIN_02500, DMIN_00940, MetaCyc_GH69_94_MONOMER

Subsystem: Valine, leucine and isoleucine degradation